# D-Amino acid metabolism - Staphylococcus cohnii
KEGG pathway scoh00470
Organism: Staphylococcus cohnii (Prokaryotes > Bacteria > Bacilli > Staphylococcus)
Derived from the reference map by orthology, which does not show that the pathway is active here.
Class: Metabolism > Metabolism of other amino acids

## Reactions
  L-Alanine <=> D-Alanine (R00401, EC 5.1.1.1). Catalysed by alanine racemase: BZ166_11330.
  D-Alanine => D-Alanyl-D-alanine. ATP + 2 D-Alanine <=> ADP + Orthophosphate + D-Alanyl-D-alanine (R01150, EC 6.3.2.4). Catalysed by D-alanine-D-alanine ligase: BZ166_08480.
  D-Alanine => O-D-Alanyl-poly(ribitol phosphate). ATP + D-Alanine + Poly(ribitol phosphate) <=> AMP + Diphosphate + O-D-Alanyl-poly(ribitol phosphate) (R02718, EC 6.1.1.13). Catalysed by D-alanine--poly(phosphoribitol) ligase subunit 2: BZ166_01145.
  D-Glutamate => UDP-N-acetylmuramoyl-L-alanyl-D-glutamate. ATP + UDP-N-acetylmuramoyl-L-alanine + D-Glutamate <=> ADP + Orthophosphate + UDP-N-acetylmuramoyl-L-alanyl-D-glutamate (R02783, EC 6.3.2.9). Catalysed by UDP-N-acetylmuramoylalanine--D-glutamate ligase: BZ166_00085.
  L-Glutamate <=> D-Glutamate (R00260, EC 5.1.1.3). Catalysed by glutamate racemase: BZ166_00160.
  L-Ornithine <=> D-Ornithine (R00672, EC 5.1.1.12). Catalysed by ornithine racemase: BZ166_07965.
  D-Cysteine => Pyruvate. D-Cysteine + H2O <=> Hydrogen sulfide + Ammonia + Pyruvate (R01874, EC 4.4.1.15). Catalysed by D-cysteine desulfhydrase: BZ166_06305.
  meso-2,6-Diaminoheptanedioate => L-Lysine. meso-2,6-Diaminoheptanedioate <=> L-Lysine + CO2 (R00451, EC 4.1.1.20). Catalysed by diaminopimelate decarboxylase: BZ166_11325.

## Compounds on the reference map, across all species
Pyruvate; L-Glutamate; 2-Oxoglutarate; Oxaloacetate; Glycine; L-Alanine; L-Lysine; L-Aspartate; L-Arginine; L-Glutamine; L-Serine; L-Methionine; L-Ornithine; L-Phenylalanine; Acetaldehyde; L-Cysteine; D-Alanine; Putrescine; L-Histidine; L-Proline; Phenylpyruvate; L-Threonine; D-Glutamate; D-Aspartate; 5-Aminopentanoate; 2,5-Dioxopentanoate; D-Ornithine; N-Acetyl-L-glutamate; LL-2,6-Diaminoheptanedioate; meso-2,6-Diaminoheptanedioate; UDP-N-acetylmuramoyl-L-alanyl-D-glutamate; D-Lysine; D-Serine; D-Proline; D-Arginine; D-Cysteine; D-Glutamine; D-Threonine; D-Methionine; D-Alanyl-D-alanine; 5-Amino-2-oxopentanoic acid; Hydroxyproline; 4-Methylthio-2-oxobutanoic acid; Bacitracin; Cadaverine; D-Lombricine; 5-Oxo-D-proline; D-Phenylalanine; N-Phospho-D-lombricine; 6-Amino-2-oxohexanoate; 2-Amino-4-oxopentanoic acid; cis-4-Hydroxy-D-proline; 1-Pyrroline-2-carboxylate; 5-Guanidino-2-oxopentanoate; 5-D-Glutamyl-D-glutamyl-peptide; (2R,4S)-2,4-Diaminopentanoate; O-D-Alanyl-poly(ribitol phosphate); 1-Pyrroline-4-hydroxy-2-carboxylate; D-Alanyl-alanyl-poly(glycerolphosphate); (2R,5S)-2,5-Diaminohexanoate; N-Acetyl-D-phenylalanine; 2-Amino-5-oxohexanoate; Linatine; 2-Oxo-4-hydroxy-5-aminovalerate; Pyrrole-2-carboxylate; D-Histidine; Staphylopine; (2S)-2-Amino-4-{[(1R)-1-carboxy-2-(1H-imidazol-4-yl)ethyl]amino}butanoate; N-Acetyl-D-glutamate

## Related pathways
  Glycolysis / Gluconeogenesis; Citrate cycle (TCA cycle); Alanine, aspartate and glutamate metabolism; Glycine, serine and threonine metabolism; Cysteine and methionine metabolism; Lysine biosynthesis; Lysine degradation; Arginine and proline metabolism; Histidine metabolism; Peptidoglycan biosynthesis; Pyruvate metabolism
